# Selenocompound metabolism - Gallus gallus (chicken)
KEGG pathway gga00450
Organism: Gallus gallus (chicken) (Eukaryotes > Animals > Birds > Galliformes)
Genes are placed on KEGG's reference pathway by orthology. The organism may not use every step.
Class: Metabolism > Metabolism of other amino acids

Reactions:
L-Selenocysteine => L-Alanine + Hydrogen selenide. L-Selenocysteine + Reduced acceptor <=> Hydrogen selenide + L-Alanine + Acceptor (R03599, EC 4.4.1.16). Catalysed by selenocysteine lyase: SCLY (424739).
Hydrogen selenide => Selenophosphoric acid. ATP + Hydrogen selenide + H2O <=> AMP + Selenophosphoric acid + Orthophosphate (R03595, EC 2.7.9.3). Catalysed by selenide, water dikinase: SEPHS1 (426612).
O-Phosphoseryl-tRNA(Sec) + Selenophosphoric acid => L-Selenocysteinyl-tRNA(Sec). O-Phosphoseryl-tRNA(Sec) + Selenophosphoric acid + H2O <=> L-Selenocysteinyl-tRNA(Sec) + 2 Orthophosphate (R08224, EC 2.9.1.2). Catalysed by O-phospho-L-seryl-tRNASec:L-selenocysteinyl-tRNA synthase: SEPSECS (422808).
Selenate => Adenylyl selenate. ATP + Selenate <=> Diphosphate + Adenylyl selenate (R04929, EC 2.7.7.4). Catalysed by 3'-phosphoadenosine 5'-phosphosulfate synthase: PAPSS2 (423678), PAPSS1 (422530).
Se-Methyl-L-selenocysteine => Methaneselenol. Se-Methyl-L-selenocysteine + H2O <=> Pyruvate + Ammonia + Methaneselenol (R09366, EC 4.4.1.1, 4.4.1.13). Catalysed by kynurenine---oxoglutarate transaminase / cysteine-S-conjugate beta-lyase / glutamine---phenylpyruvate transaminase: KYAT3 (424517), KYAT1 (417202); cystathionine gamma-lyase: CTH (424716).
Se-Methyl-L-selenocysteine => Methylselenopyruvate. Se-Methyl-L-selenocysteine + 4-Methylthio-2-oxobutanoic acid <=> Methylselenopyruvate + L-Methionine (R09373, EC 2.6.1.-). Catalysed by kynurenine---oxoglutarate transaminase / cysteine-S-conjugate beta-lyase / glutamine---phenylpyruvate transaminase: KYAT3, KYAT1.
L-Selenocystathionine => Selenohomocysteine. L-Selenocystathionine + H2O <=> Selenohomocysteine + Ammonia + Pyruvate (R04941, EC 4.4.1.13). Catalysed by kynurenine---oxoglutarate transaminase / cysteine-S-conjugate beta-lyase / glutamine---phenylpyruvate transaminase: KYAT3, KYAT1.
Selenohomocysteine => L-Selenomethionine. Selenohomocysteine + 5-Methyltetrahydropteroyltri-L-glutamate <=> L-Selenomethionine + Tetrahydropteroyltri-L-glutamate (R09365, EC 2.1.1.13). Catalysed by 5-methyltetrahydrofolate--homocysteine methyltransferase: MTR (422069).
L-Selenomethionine => Methaneselenol. L-Selenomethionine + H2O <=> Methaneselenol + Ammonia + 2-Oxobutanoate (R04770, EC 4.4.1.1). Catalysed by cystathionine gamma-lyase: CTH.
L-Selenomethionine => Selenomethionyl-tRNA(Met). ATP + L-Selenomethionine + tRNA(Met) <=> AMP + Diphosphate + Selenomethionyl-tRNA(Met) (R04773, EC 6.1.1.10). Catalysed by methionyl-tRNA synthetase: MARS2 (428689), MARS (425613).
Selenite => Hydrogen selenide. Hydrogen selenide + 3 NADP+ + 3 H2O <=> Selenite + 3 NADPH + 5 H+ (R03596, EC 1.8.1.9). Catalysed by thioredoxin reductase (NADPH): TXNRD1 (418082), TXNRD3 (416031), TXNRD2 (416782).
L-Seryl-tRNA(Sec) => O-Phosphoseryl-tRNA(Sec). L-Seryl-tRNA(Sec) + ATP <=> O-Phosphoseryl-tRNA(Sec) + ADP (R08223, EC 2.7.1.164). Catalysed by O-phosphoseryl-tRNA(Sec) kinase: PSTK (771778).
Methylselenic acid => Methaneselenol. 2 NADPH + 2 H+ + Methylselenic acid <=> 2 NADP+ + 2 H2O + Methaneselenol (R09372, EC 1.8.1.9). Catalysed by thioredoxin reductase (NADPH): TXNRD1, TXNRD3, TXNRD2.
